Organism: Aspergillus steynii IBT 23096. Proteins placed by automatic annotation (unreviewed entries).

Sub-pathway: S-methyl-5-thio-alpha-D-ribose 1-phosphate from S-methyl-5'-thioadenosine (phosphorylase route)
Step 1 of 1: S-methyl-5'-thioadenosine phosphorylase (EC 2.4.2.28). Genes: P170DRAFT_443173 (A0A2I2GR54)
  S-methyl-5'-thioadenosine + phosphate = 5-(methylsulfanyl)-alpha-D-ribose 1-phosphate + adenine [RHEA:11852]

Sub-pathway: L-methionine from S-methyl-5-thio-alpha-D-ribose 1-phosphate
Step 1 of 6: S-methyl-5-thioribose-1-phosphate isomerase (EC 5.3.1.23). Genes: MRI1 (P170DRAFT_448698, A0A2I2G2A4)
  5-(methylsulfanyl)-alpha-D-ribose 1-phosphate = 5-(methylsulfanyl)-D-ribulose 1-phosphate [RHEA:19989]
Step 2 of 6: methylthioribulose 1-phosphate dehydratase (EC 4.2.1.109). Genes: MDE1 (P170DRAFT_432811, A0A2I2GR09)
  5-(methylsulfanyl)-D-ribulose 1-phosphate = 5-methylsulfanyl-2,3-dioxopentyl phosphate + H2O [RHEA:15549]
Step 5 of 6: acireductone dioxygenase (Ni(2+)-requiring) (EC 1.13.11.53); acireductone dioxygenase (Fe(2+)-requiring) (EC 1.13.11.54). Genes: ADI1 (P170DRAFT_509995, A0A2I2G994)
  1,2-dihydroxy-5-(methylsulfanyl)pent-1-en-3-one + O2 = 3-(methylsulfanyl)propanoate + CO + formate + 2 H(+) [RHEA:14161]
  1,2-dihydroxy-5-(methylsulfanyl)pent-1-en-3-one + O2 = 4-methylsulfanyl-2-oxobutanoate + formate + 2 H(+) [RHEA:24504]

Pathway: L-methionine biosynthesis via salvage pathway (amino-acid biosynthesis) in Aspergillus steynii IBT 23096.
